A KEGG organism pathway
Organism: Aeromicrobium wangtongii (Prokaryotes > Bacteria > Actinomycetota > Aeromicrobium)
Derived from the reference map by orthology, which does not show that the pathway is active here.

[Interactions and regulation (reference wiring, genes placed by orthology)]
NQV15_12120 [iscS]/NQV15_12785 [iscS] activates NQV15_02365 [TST]/NQV15_09100 [TST]/NQV15_13430 [TST].
NQV15_02345 [moaD]/NQV15_02775 [moaD] binds moeZ.
NQV15_02345 [moaD]/NQV15_02775 [moaD] activates NQV15_13795 [MOCS2B].
NQV15_12120 [iscS]/NQV15_12785 [iscS] activates moeZ.

[Genes]
mnmA (NQV15_12115): tRNA 2-thiouridine(34) synthase MnmA [K00566; EC 2.8.1.13]
NQV15_02365: sulfurtransferase [K01011; EC 2.8.1.1, 2.8.1.2]
NQV15_09100: sulfurtransferase [K01011; EC 2.8.1.1, 2.8.1.2]
NQV15_13430: rhodanese-like domain-containing protein [K01011; EC 2.8.1.1, 2.8.1.2]
NQV15_13795: molybdenum cofactor biosynthesis protein MoaE [K03635; EC 2.8.1.12]
NQV15_02345: MoaD/ThiS family protein [K03636]
NQV15_02775: MoaD/ThiS family protein [K03636]
moaC (NQV15_03155): cyclic pyranopterin monophosphate synthase MoaC [K03637; EC 4.6.1.17]
moaA (NQV15_08600): GTP 3',8-cyclase MoaA [K03639; EC 4.1.99.22]
NQV15_12120: cysteine desulfurase [K04487; EC 2.8.1.7]
NQV15_12785: cysteine desulfurase [K04487; EC 2.8.1.7]
NQV15_04895: M67 family metallopeptidase [K21140; EC 3.13.1.6]
moeZ (NQV15_13860): adenylyltransferase/sulfurtransferase MoeZ [K21147; EC 2.7.7.80, 2.7.7.-, 2.8.1.11, 2.8.1.-]
NQV15_04905: cysteine synthase [K21148; EC 2.5.1.113]

Name of this pathway: Sulfur relay system - Aeromicrobium wangtongii
KEGG pathway awn04122
Class: Genetic Information Processing > Folding, sorting and degradation
